Lipoprotein biosynthesis (N-acyl transfer) in Bergeyella cardium

Class: Protein modification. Proteins placed by automatic annotation (unreviewed entries).

Member: apolipoprotein N-acyltransferase (EC 2.3.1.269). Genes: lnt (DBX24_00225, A0A6P1QUM7)
  N-terminal S-1,2-diacyl-sn-glyceryl-L-cysteinyl-[lipoprotein] + a glycerophospholipid = N-acyl-S-1,2-diacyl-sn-glyceryl-L-cysteinyl-[lipoprotein] + a 2-acyl-sn-glycero-3-phospholipid + H(+) [RHEA:48228]
